Tyrosine, Tryptophan, and Phenylalanine Metabolism in Gordonia westfalica DSM 44215
Subsystem of EMBL GEMs Gordonia westfalica DSM 44215, a genome-scale metabolic model of Gordonia westfalica DSM 44215. It holds 19 reactions and 20 genes.
The model file names no subsystems; reactions are grouped by the subsystem or pathway that their identifiers have in BiGG, VMH, KEGG or MetaCyc, so a group may be only a fragment of its pathway.

1. 3-deoxy-D-arabino-heptulosonate 7-phosphate synthetase (DDPA), EC 2.5.1.54
   D-Erythrose 4-phosphate + H2O + Phosphoenolpyruvate → 2-Dehydro-3-deoxy-D-arabino-heptonate 7-phosphate + Phosphate  (cytosol)
   Genes: WP_074849369.1 or WP_074850325.1

2. 3-dehydroquinate synthase (DHQS), EC 4.2.3.4
   2-Dehydro-3-deoxy-D-arabino-heptonate 7-phosphate → 3-Dehydroquinate + Phosphate  (cytosol)
   Genes: WP_074849050.1

3. 3-dehydroquinate dehydratase, irreversible (DHQTi), EC 4.2.1.10
   3-Dehydroquinate → 3-Dehydroshikimate + H2O  (cytosol)
   Genes: WP_074852167.1

4. Shikimate dehydrogenase (SHK3Dr), EC 1.1.1.282
   3-Dehydroshikimate + H+ + NADPH ⇌ NADP+ + Shikimate  (cytosol)
   Genes: WP_074852764.1

5. Shikimate kinase (SHKK), EC 2.7.1.71
   ATP + Shikimate → ADP + H+ + Shikimate 5-phosphate  (cytosol)
   Genes: WP_074849051.1

6. 3-phosphoshikimate 1-carboxyvinyltransferase (PSCVT), EC 2.5.1.19
   Phosphoenolpyruvate + Shikimate 5-phosphate ⇌ 5-O-(1-Carboxyvinyl)-3-phosphoshikimate + Phosphate  (cytosol)
   Genes: WP_074854201.1

7. Chorismate synthase (CHORS), EC 4.2.3.5
   5-O-(1-Carboxyvinyl)-3-phosphoshikimate → Chorismate + Phosphate  (cytosol)
   Genes: WP_074849052.1

8. Anthranilate synthase (ANS), EC 4.1.3.27
   Chorismate + L-Glutamine → Anthranilate + L-Glutamate + H+ + Pyruvate  (cytosol)
   Genes: WP_074849991.1

9. Anthranilate phosphoribosyltransferase (ANPRT), EC 2.4.2.18
   Anthranilate + 5-Phospho-alpha-D-ribose 1-diphosphate → Diphosphate + N-(5-Phospho-D-ribosyl)anthranilate  (cytosol)
   Genes: WP_074849382.1

10. Phosphoribosylanthranilate isomerase (irreversible) (PRAIi), EC 5.3.1.24
   N-(5-Phospho-D-ribosyl)anthranilate → 1-(2-Carboxyphenylamino)-1-deoxy-D-ribulose 5-phosphate  (cytosol)
   Genes: WP_074849994.1

11. Indole-3-glycerol-phosphate synthase (IGPS), EC 4.1.1.48
   1-(2-Carboxyphenylamino)-1-deoxy-D-ribulose 5-phosphate + H+ → C'-(3-Indolyl)-glycerol 3-phosphate + CO2 + H2O  (cytosol)
   Genes: WP_074849989.1

12. Tryptophan synthase (indoleglycerol phosphate) (TRPS1), EC 4.2.1.20
   C'-(3-Indolyl)-glycerol 3-phosphate + L-Serine → Glyceraldehyde 3-phosphate + H2O + L-Tryptophan  (cytosol)
   Genes: WP_074849987.1 and WP_074849988.1

13. Tryptophan synthase (indoleglycerol phosphate) (TRPS3), EC 4.2.1.20
   C'-(3-Indolyl)-glycerol 3-phosphate → Glyceraldehyde 3-phosphate + Indole  (cytosol)
   Genes: WP_074849987.1 and WP_074849988.1

14. Tryptophan synthase (indole) (TRPS2), EC 4.2.1.20
   Indole + L-Serine → H2O + L-Tryptophan  (cytosol)
   Genes: WP_074852389.1 or (WP_074849987.1 and WP_074849988.1)

15. Phenylalanine transaminase (PHETA1), EC 2.6.1.9
   2-Oxoglutarate + L-Phenylalanine ⇌ L-Glutamate + Phenylpyruvate  (cytosol)
   Genes: WP_074854303.1

16. Tyrosine transaminase (TYRTA), EC 2.6.1.1, 2.6.1.5, 2.6.1.57
   2-Oxoglutarate + L-Tyrosine ⇌ 3-(4-Hydroxyphenyl)pyruvate + L-Glutamate  (cytosol)

17. Chorismate mutase (CHORM), EC 5.4.99.5
   Chorismate → Prephenate  (cytosol)
   Genes: WP_074848533.1 or WP_074849300.1

18. Prephenate dehydrogenase (PPND), EC 1.3.1.12
   NAD+ + Prephenate → 3-(4-Hydroxyphenyl)pyruvate + CO2 + NADH  (cytosol)
   Genes: WP_074848533.1 or WP_074852118.1

19. Prephenate dehydratase (PPNDH), EC 4.2.1.91
   H+ + Prephenate → CO2 + H2O + Phenylpyruvate  (cytosol)
   Genes: WP_074852205.1

Genes: WP_074849382.1, WP_074849991.1, WP_074848533.1, WP_074849300.1, WP_074849052.1, WP_074849369.1, WP_074850325.1, WP_074849050.1, WP_074852167.1, WP_074849989.1, WP_074854303.1, WP_074852118.1, WP_074852205.1, WP_074849994.1, WP_074854201.1, WP_074852764.1, WP_074849051.1, WP_074849987.1, WP_074849988.1, WP_074852389.1